Tricarboxylic acid cycle in Flavobacterium bomense

Class: Carbohydrate metabolism. Proteins placed by automatic annotation (unreviewed entries).

Sub-pathway: (S)-malate from fumarate
Step 1 of 1: fumarate hydratase (EC 4.2.1.2). Genes: fumC (EKL98_08545, A0A432CM87)
  (S)-malate = fumarate + H2O [RHEA:12460]

Sub-pathway: oxaloacetate from (S)-malate (quinone route)
Step 1 of 1: malate dehydrogenase (quinone) (EC 1.1.5.4). Genes: mqo (EKL98_07000, A0A432CMW5)
  (S)-malate + a quinone = a quinol + oxaloacetate [RHEA:46012]

Sub-pathway: isocitrate from oxaloacetate
Step 1 of 2: citrate synthase (unknown stereospecificity) (EC 2.3.3.16); citrate (Si)-synthase (EC 2.3.3.1). Genes: EKL98_04320 (A0A432CPF4)
  oxaloacetate + acetyl-CoA + H2O = citrate + CoA + H(+) [RHEA:16845]
Step 2 of 2: aconitate hydratase (EC 4.2.1.3). Genes: EKL98_04680 (A0A432CPE4)
  citrate = D-threo-isocitrate [RHEA:10336]

Sub-pathway: succinate from succinyl-CoA (ligase route)
Step 1 of 1: succinate--CoA ligase (ADP-forming) (EC 6.2.1.5); succinate--CoA ligase (GDP-forming) (EC 6.2.1.4). Genes: sucC (EKL98_07675, A0A3S0N0I8), sucD (EKL98_03345, A0A3S0Q9S4)
  succinate + ATP + CoA = succinyl-CoA + ADP + phosphate [RHEA:17661]
  GTP + succinate + CoA = succinyl-CoA + GDP + phosphate [RHEA:22120]
